Organism: Vanilla planifolia
Source: MapMan bin assignment (PLAZA 5.0)

Photoreceptor (2):
HPP92_005664, HPP92_006887

Transcriptional regulator (4):
HPP92_005149, HPP92_010869, HPP92_023165, HPP92_024600

MapMan bin: External stimuli response > light > UV-B light
Identifier: 26.1.3
Parent bin: External stimuli response > light
Child terms with annotated genes: External stimuli response > light > UV-B light > photoreceptor (UVR8) (2); External stimuli response > light > UV-B light > transcriptional regulator (HY5) (4)
